Organism: Qipengyuania nanhaisediminis. Proteins placed by automatic annotation (unreviewed entries).

Sub-pathway: IMP from 5-formamido-1-(5-phospho-D-ribosyl)imidazole-4-carboxamide
Step 1 of 1: IMP cyclohydrolase (EC 3.5.4.10); phosphoribosylaminoimidazolecarboxamide formyltransferase (EC 2.1.2.3). Genes: purH (SAMN04488060_0456, A0A1I5KQX6)
  IMP + H2O = 5-formamido-1-(5-phospho-D-ribosyl)imidazole-4-carboxamide [RHEA:18445]
  (6R)-10-formyltetrahydrofolate + 5-amino-1-(5-phospho-beta-D-ribosyl)imidazole-4-carboxamide = 5-formamido-1-(5-phospho-D-ribosyl)imidazole-4-carboxamide + (6S)-5,6,7,8-tetrahydrofolate [RHEA:22192]

Sub-pathway: N(1)-(5-phospho-D-ribosyl)glycinamide from 5-phospho-alpha-D-ribose 1-diphosphate
Step 1 of 2: amidophosphoribosyltransferase (EC 2.4.2.14). Genes: purF (SAMN04488060_1527, A0A1I5MS50)
  5-phospho-beta-D-ribosylamine + L-glutamate + diphosphate = 5-phospho-alpha-D-ribose 1-diphosphate + L-glutamine + H2O [RHEA:14905]
Step 2 of 2: phosphoribosylamine--glycine ligase (EC 6.3.4.13). Genes: purD (SAMN04488060_0489, A0A1I5KRX8)
  5-phospho-beta-D-ribosylamine + glycine + ATP = N(1)-(5-phospho-beta-D-ribosyl)glycinamide + ADP + phosphate + H(+) [RHEA:17453]

Sub-pathway: N(2)-formyl-N(1)-(5-phospho-D-ribosyl)glycinamide from N(1)-(5-phospho-D-ribosyl)glycinamide (10-formyl THF route)
Step 1 of 1: phosphoribosylglycinamide formyltransferase 1 (EC 2.1.2.2). Genes: purN (SAMN04488060_2081, A0A1I5NT76)
  N(1)-(5-phospho-beta-D-ribosyl)glycinamide + (6R)-10-formyltetrahydrofolate = N(2)-formyl-N(1)-(5-phospho-beta-D-ribosyl)glycinamide + (6S)-5,6,7,8-tetrahydrofolate + H(+) [RHEA:15053]

Sub-pathway: N(2)-formyl-N(1)-(5-phospho-D-ribosyl)glycinamide from N(1)-(5-phospho-D-ribosyl)glycinamide (formate route)
Step 1 of 1: phosphoribosylglycinamide formyltransferase 2 (EC 6.3.1.21). Genes: purT (SAMN04488060_0226, A0A1I5KIM5)
  N(1)-(5-phospho-beta-D-ribosyl)glycinamide + formate + ATP = N(2)-formyl-N(1)-(5-phospho-beta-D-ribosyl)glycinamide + ADP + phosphate + H(+) [RHEA:24829]

Sub-pathway: 5-amino-1-(5-phospho-D-ribosyl)imidazole from N(2)-formyl-N(1)-(5-phospho-D-ribosyl)glycinamide
Step 1 of 2: phosphoribosylformylglycinamidine synthase (EC 6.3.5.3). Genes: purL (SAMN04488060_1659, A0A1I5MYH0), purS (SAMN04488060_2474, A0A1I5PLA0)
  N(2)-formyl-N(1)-(5-phospho-beta-D-ribosyl)glycinamide + L-glutamine + ATP + H2O = 2-formamido-N(1)-(5-O-phospho-beta-D-ribosyl)acetamidine + L-glutamate + ADP + phosphate + H(+) [RHEA:17129]
Step 1 of 2: phosphoribosylformylglycinamidine synthase (EC 6.3.5.3); glutaminase (EC 3.5.1.2). Genes: purQ (SAMN04488060_2473, A0A1I5PJT4)
  N(2)-formyl-N(1)-(5-phospho-beta-D-ribosyl)glycinamide + L-glutamine + ATP + H2O = 2-formamido-N(1)-(5-O-phospho-beta-D-ribosyl)acetamidine + L-glutamate + ADP + phosphate + H(+) [RHEA:17129]
  L-glutamine + H2O = L-glutamate + NH4(+) [RHEA:15889]
Step 2 of 2: phosphoribosylformylglycinamidine cyclo-ligase (EC 6.3.3.1). Genes: purM (SAMN04488060_2082, A0A1I5NTC8)
  2-formamido-N(1)-(5-O-phospho-beta-D-ribosyl)acetamidine + ATP = 5-amino-1-(5-phospho-beta-D-ribosyl)imidazole + ADP + phosphate + H(+) [RHEA:23032]

Sub-pathway: 5-amino-1-(5-phospho-D-ribosyl)imidazole-4-carboxylate from 5-amino-1-(5-phospho-D-ribosyl)imidazole (N5-CAIR route)
Step 1 of 2: 5-(carboxyamino)imidazole ribonucleotide synthase (EC 6.3.4.18). Genes: purK (SAMN04488060_0630, A0A1I5KZT0)
  5-amino-1-(5-phospho-beta-D-ribosyl)imidazole + hydrogencarbonate + ATP = 5-carboxyamino-1-(5-phospho-D-ribosyl)imidazole + ADP + phosphate + 2 H(+) [RHEA:19317]
Step 2 of 2: 5-(carboxyamino)imidazole ribonucleotide mutase (EC 5.4.99.18). Genes: purE (SAMN04488060_0631, A0A1I5KZB4)
  5-carboxyamino-1-(5-phospho-D-ribosyl)imidazole + H(+) = 5-amino-1-(5-phospho-D-ribosyl)imidazole-4-carboxylate [RHEA:13193]

Sub-pathway: 5-amino-1-(5-phospho-D-ribosyl)imidazole-4-carboxamide from 5-amino-1-(5-phospho-D-ribosyl)imidazole-4-carboxylate
Step 1 of 2: phosphoribosylaminoimidazolesuccinocarboxamide synthase (EC 6.3.2.6). Genes: purC (SAMN04488060_2478, A0A1I5PKL7)
  5-amino-1-(5-phospho-D-ribosyl)imidazole-4-carboxylate + L-aspartate + ATP = (2S)-2-[5-amino-1-(5-phospho-beta-D-ribosyl)imidazole-4-carboxamido]succinate + ADP + phosphate + 2 H(+) [RHEA:22628]
Step 2 of 2: adenylosuccinate lyase (EC 4.3.2.2). Genes: SAMN04488060_1638 (A0A1I5MXN0)
  (2S)-2-[5-amino-1-(5-phospho-beta-D-ribosyl)imidazole-4-carboxamido]succinate = 5-amino-1-(5-phospho-beta-D-ribosyl)imidazole-4-carboxamide + fumarate [RHEA:23920]
  N(6)-(1,2-dicarboxyethyl)-AMP = fumarate + AMP [RHEA:16853]

Sub-pathway: formate from 10-formyl-5,6,7,8-tetrahydrofolate
Step 1 of 1: formyltetrahydrofolate deformylase (EC 3.5.1.10). Genes: purU (SAMN04488060_0222, A0A1I5KI70)
  (6R)-10-formyltetrahydrofolate + H2O = (6S)-5,6,7,8-tetrahydrofolate + formate + H(+) [RHEA:19833]

Pathway: IMP biosynthesis via de novo pathway (purine metabolism) in Qipengyuania nanhaisediminis.
